Pathway: Glycerolipid metabolism - Erwinia tracheiphila
KEGG pathway etp00561
Organism: Erwinia tracheiphila (Prokaryotes > Bacteria > Enterobacteria > Erwinia)
The steps and any description are KEGG's general ones. This genome's genes are matched to them by orthology.
Only part of this genome's gene assignments is listed here.
Class: Metabolism > Lipid metabolism

Reactions
sn-Glycerol 3-phosphate => 1-Acyl-sn-glycerol 3-phosphate. sn-Glycerol 3-phosphate + Acyl-CoA <=> 1-Acyl-sn-glycerol 3-phosphate + CoA (R00851, EC 2.3.1.15). Catalysed by glycerol-3-phosphate O-acyltransferase: plsB (LU633_24555).
1-Acyl-sn-glycerol 3-phosphate => Phosphatidate. Phosphatidate + CoA <=> 1-Acyl-sn-glycerol 3-phosphate + Acyl-CoA (R02241, EC 2.3.1.51). Catalysed by 1-acyl-sn-glycerol-3-phosphate acyltransferase: LU633_04405.
Glycerol => sn-Glycerol 3-phosphate. ATP + Glycerol <=> ADP + sn-Glycerol 3-phosphate (R00847, EC 2.7.1.30). Catalysed by glycerol kinase: glpK (LU633_23945).
Acyl phosphate + sn-Glycerol 3-phosphate => 1-Acyl-sn-glycerol 3-phosphate. Acyl phosphate + sn-Glycerol 3-phosphate <=> 1-Acyl-sn-glycerol 3-phosphate + Orthophosphate (R12241, EC 2.3.1.275). Catalysed by acyl phosphate:glycerol-3-phosphate acyltransferase: plsY (LU633_04275).
1,2-Diacyl-sn-glycerol => Phosphatidate. ATP + 1,2-Diacyl-sn-glycerol <=> ADP + Phosphatidate (R02240, EC 2.7.1.107). Catalysed by diacylglycerol kinase (ATP): LU633_24550.
D-Glycerate => 2-Phospho-D-glycerate. D-Glycerate + ATP <=> 2-Phospho-D-glycerate + ADP (R08572, EC 2.7.1.165). Catalysed by glycerate 2-kinase: LU633_18395.
Glycerol <=> D-Glyceraldehyde. Glycerol + NADP+ <=> D-Glyceraldehyde + NADPH + H+ (R01041, EC 1.1.1.2). Catalysed by alcohol dehydrogenase (NADP+): LU633_01870.
Acyl-[acyl-carrier protein] => Acyl phosphate. Acyl-[acyl-carrier protein] + Orthophosphate <=> Acyl phosphate + Acyl-carrier protein (R12240, EC 2.3.1.274). Catalysed by phosphate acyltransferase: plsX (LU633_09980).
